# Multi-process regulation > calcium-dependent signalling > SnRK2-interacting calcium sensor activities

Organism: Salvia bowleyana
Source: MapMan bin assignment (PLAZA 5.0)

Multi-process regulation > calcium-dependent signalling > SnRK2-interacting calcium sensor activities > SCS-clade calcium sensor (1):
SalBow6G6339

Multi-process regulation > calcium-dependent signalling > SnRK2-interacting calcium sensor activities > SCSsister-clade calcium sensor (2):
- SalBow4G1195
- SalBow4G2420

Multi-process regulation > calcium-dependent signalling > SnRK2-interacting calcium sensor activities > SRC1-clade calcium sensor (1):
SalBow5G4956

Multi-process regulation > calcium-dependent signalling > SnRK2-interacting calcium sensor activities > SRC2-clade calcium sensor (2):
SalBow5G4956, SalBow8G2129

Identifier: 27.7.3
Parent bin: Multi-process regulation > calcium-dependent signalling
Child terms with annotated genes: Multi-process regulation > calcium-dependent signalling > SnRK2-interacting calcium sensor activities > SCS-clade calcium sensor (1); Multi-process regulation > calcium-dependent signalling > SnRK2-interacting calcium sensor activities > SCSsister-clade calcium sensor (2); Multi-process regulation > calcium-dependent signalling > SnRK2-interacting calcium sensor activities > SRC1-clade calcium sensor (1); Multi-process regulation > calcium-dependent signalling > SnRK2-interacting calcium sensor activities > SRC2-clade calcium sensor (2)
